Clusters of the STRING functional association network
Organism: Pseudomonas putida KT2440
Each line gives the genes, then the name.

hsdR, hsdM, hsdS, PP_4743, PP_5711 -> DNA modification, and Peptidase C14, p20 domain
amgK, murU, anmK, mpl, ampD, ampG, gph, nagZ, ampC, eco, glmM, PP_5147, PP_5408, glmS, glmU -> Peptidoglycan turnover, and Regulation of beta-lactamase activity
PP_0274, PP_0275, PP_0276, PP_0770, chpB, PP_1198, PP_1199, PP_1241, PP_1242, PP_1244, yhaV, PP_1268, hicB, PP_1480, PP_1585, PP_1586, PP_1716, PP_1717, xre, res, PP_2491, PP_2493, PP_2494, PP_2495, PP_2496, PP_2497, PP_2498, PP_2499, PP_2500, PP_2938, yoeB, yefM, PP_3027, PP_3028, PP_3030, PP_3032, PP_3033, PP_3034, PP_3899, PP_3900, PP_3901, PP_4151, PP_4152, PP_4154, mqsA, mqsR, PP_4527, PP_4528, PP_4529, PP_4530, PP_4531, PP_5435, PP_5529, PP_5552, PP_5553, PP_5558 -> Mixed, incl. Toxin-antitoxin complex, and Lambda repressor-like, DNA-binding domain superfamily
PP_0274, PP_0770, chpB, PP_1198, PP_1199, yhaV, PP_1268, hicB, PP_1480, PP_1585, PP_1586, PP_1716, PP_1717, xre, res, PP_2491, PP_2493, PP_2494, PP_2495, PP_2496, PP_2497, PP_2498, PP_2499, PP_2500, PP_2938, yoeB, yefM, PP_3027, PP_3028, PP_3030, PP_3032, PP_3033, PP_3034, PP_3899, PP_3900, PP_3901, PP_4151, PP_4152, PP_4154, mqsA, mqsR, PP_4527, PP_4528, PP_4529, PP_4530, PP_4531, PP_5435, PP_5529, PP_5552, PP_5553 -> Mixed, incl. Toxin-antitoxin complex, and Cro/C1-type helix-turn-helix domain
PP_0274, PP_0770, chpB, PP_1198, PP_1199, yhaV, PP_1268, hicB, PP_1480, PP_1585, PP_1586, PP_1716, PP_1717, xre, res, PP_2491, PP_2493, PP_2494, PP_2495, PP_2496, PP_2497, PP_2498, PP_2499, PP_2500, PP_2938, yoeB, yefM, PP_3899, PP_3900, PP_3901, PP_4151, PP_4152, PP_4154, mqsA, mqsR, PP_4527, PP_4528, PP_4529, PP_4530, PP_4531, PP_5435, PP_5529 -> Mixed, incl. Toxin-antitoxin complex, and HicB family
PP_0274, PP_0770, chpB, PP_1198, PP_1199, yhaV, PP_1268, hicB, PP_1480, PP_1585, PP_1586, PP_1716, PP_1717, xre, res, PP_2938, yoeB, yefM, PP_3899, PP_3900, PP_3901, PP_4151, PP_4152, PP_4154, mqsA, mqsR, PP_4527, PP_4528, PP_4529, PP_4530, PP_4531, PP_5435 -> Mixed, incl. Toxin-antitoxin complex, and HicB family
PP_0274, PP_0770, chpB, PP_1198, PP_1199, yhaV, PP_1268, hicB, PP_1480, PP_1585, PP_1586, PP_1716, PP_1717, xre, res, PP_2938, yoeB, yefM, PP_3899, PP_3900, PP_3901, PP_4151, PP_4152, PP_4154, mqsA, mqsR, PP_5435 -> Mixed, incl. Toxin-antitoxin complex, and HicB family
PP_0274, PP_0770, chpB, PP_1198, PP_1199, yhaV, PP_1268, hicB, PP_1480, PP_1585, PP_1586, PP_1716, PP_1717, xre, res, PP_2938, yoeB, yefM, mqsA, mqsR, PP_5435 -> Mixed, incl. Toxin-antitoxin complex, and Toxin-antitoxin system
PP_0274, PP_1198, PP_1199, PP_1585, PP_1586, PP_1716, PP_1717, PP_2938, yoeB, yefM, PP_5435 -> Toxin-antitoxin complex, and Toxin-antitoxin system, RelE/ParE toxin domain superfamily
PP_1716, PP_1717, PP_2938, yoeB, yefM -> Mixed, incl. YefM-like superfamily, and Toxin-antitoxin system, RelE/ParE toxin domain superfamily
anmK, mpl, ampD, ampG, nagZ, ampC -> Regulation of beta-lactamase activity, and Peptidoglycan turnover
PP_0770, chpB, hicB, PP_1480, xre, res, mqsA, mqsR -> Toxin-antitoxin system, and Toxin-antitoxin complex
PP_4527, PP_4528, PP_4529, PP_4530, PP_4531 -> Mixed, incl. Ribonuclease toxin BrnT superfamily, and EamA domain
PP_2491, PP_2493, PP_2494, PP_2495, PP_2496, PP_2497, PP_2498, PP_2499, PP_2500, PP_5529 -> Mixed, incl. MPN domain, and YefM-like superfamily
PP_2493, PP_2494, PP_2495, PP_2496, PP_2497 -> Mixed, incl. MPN domain, and PD-(D/E)XK endonuclease-like domain superfamily
PP_3032, PP_3033, PP_3034, PP_5552, PP_5553 -> Mixed, incl. LexA-like
PP_2446, PP_3018, PP_3019, PP_3020, PP_3315, PP_3317, PP_3318 -> Mixed, incl. Phosphate-starvation-induced PsiE-like, and Calcineurin-like phosphoesterase superfamily domain
PP_0663, PP_1307, PP_3362, PP_3532, PP_4306, PP_4307, PP_4308, bkdR, PP_4424, ybaO, PP_4776, PP_5188, PP_5189, PP_5191, PP_5236, PP_5237 -> AsnC-type HTH domain, and Conserved hypothetical protein 95
PP_0663, PP_1307, PP_3362, PP_3532, PP_4306, PP_4307, PP_4308, bkdR, PP_4424, PP_4776 -> AsnC-type HTH domain
PP_1307, PP_3362, PP_3532, bkdR, PP_4776 -> AsnC-type HTH domain
PP_1363, PP_1364, sbcB, PP_3704, PP_3705, PP_3706, PP_3982, PP_3983, PP_4447, PP_4448, PP_5623, PP_5624 -> Mostly uncharacterized, incl. Oligoribonuclease, and Rad50/SbcC-type AAA domain
PP_1363, PP_1364, sbcB, PP_4447, PP_4448 -> Mixed, incl. Oligoribonuclease, and PilZ domain
PP_3704, PP_3705, PP_3706, PP_5623, PP_5624 -> Mixed, incl. ATP-grasp fold, RimK-type
eco, glmM, PP_5408, glmS, glmU -> Mixed, incl. Protease inhibitor, and Glutamine amidotransferase domain
PP_0652, PP_0653, PP_0655, PP_2610, PP_2611, PP_2612, PP_2613, vgrG-I, hcpC-I, PP_2616, PP_2617, PP_2618, PP_2619, PP_2620, PP_2621, PP_2622, PP_2623, PP_2624, PP_2625, PP_2626, PP_2627, PP_3088, PP_3089, PP_3090, PP_3091, PP_3092, PP_3093, PP_3094, clpV, PP_3096, PP_3097, PP_3098, puuD, PP_3100, PP_3106, PP_3385, vgrG-II, PP_3387, PP_3388, PP_3389, vgrG-III, PP_4071, PP_4072, PP_4074, PP_4076, PP_4077, PP_4078, PP_4079, PP_4080, PP_4081, hcpC-II, PP_4886, PP_5238, PP_5454, PP_5561, PP_5562 -> Secretion, and Hcp1-like superfamily
PP_0652, PP_0653, PP_0655, vgrG-I, hcpC-I, PP_2616, PP_2617, PP_2618, PP_2619, PP_2620, PP_2621, PP_2622, PP_2623, PP_2624, PP_2626, PP_2627, PP_3088, PP_3089, PP_3090, PP_3091, PP_3092, PP_3093, PP_3094, clpV, PP_3096, PP_3097, PP_3098, puuD, PP_3100, PP_3106, PP_3385, vgrG-II, PP_3387, PP_3388, PP_3389, vgrG-III, PP_4071, PP_4072, PP_4074, PP_4076, PP_4077, PP_4078, PP_4079, PP_4080, PP_4081, hcpC-II, PP_4886, PP_5238, PP_5454, PP_5561, PP_5562 -> Secretion, and Hcp1-like superfamily
vgrG-I, hcpC-I, PP_2616, PP_2617, PP_2618, PP_2619, PP_2620, PP_2621, PP_2622, PP_2623, PP_2624, PP_2626, PP_2627, PP_3088, PP_3089, PP_3090, PP_3091, PP_3092, PP_3093, PP_3094, clpV, PP_3096, PP_3097, PP_3098, puuD, PP_3100, PP_3106, PP_3385, vgrG-II, PP_3387, PP_3388, PP_3389, vgrG-III, PP_4071, PP_4072, PP_4074, PP_4076, PP_4077, PP_4078, PP_4079, PP_4080, PP_4081, hcpC-II, PP_4886, PP_5238, PP_5561 -> Secretion, and Hcp1-like superfamily
vgrG-I, hcpC-I, PP_2616, PP_2617, PP_2618, PP_2619, PP_2620, PP_2621, PP_2622, PP_2623, PP_2624, PP_2626, PP_2627, PP_3088, PP_3089, PP_3090, PP_3091, PP_3092, PP_3093, PP_3094, clpV, PP_3096, PP_3097, PP_3098, puuD, PP_3100, PP_3106, vgrG-III, PP_4071, PP_4072, PP_4074, PP_4076, PP_4077, PP_4078, PP_4079, PP_4080, PP_4081, hcpC-II, PP_4886, PP_5238, PP_5561 -> Secretion, and Hcp1-like superfamily
vgrG-I, hcpC-I, PP_2616, PP_2617, PP_2620, PP_2621, PP_2623, PP_2624, PP_2626, PP_2627, PP_3088, PP_3089, PP_3090, PP_3091, PP_3092, PP_3093, PP_3094, clpV, PP_3096, PP_3097, PP_3098, puuD, PP_3100, PP_3106, vgrG-III, PP_4071, PP_4072, PP_4074, PP_4077, PP_4078, PP_4080, PP_4081, hcpC-II, PP_4886, PP_5238, PP_5561 -> Secretion, and Hcp1-like superfamily
vgrG-I, hcpC-I, PP_2616, PP_2617, PP_2620, PP_2621, PP_2623, PP_2624, PP_2626, PP_2627, vgrG-III, PP_4071, PP_4072, PP_4074, PP_4077, PP_4078, PP_4080, PP_4081, hcpC-II -> Secretion
PP_2616, PP_2617, PP_2620, PP_2621, PP_2623, PP_2624 -> Mixed, incl. TssC1, C-terminal, and Type VI secretion, TssG
vgrG-III, PP_4077, PP_4078, PP_4080, PP_4081, hcpC-II -> Mixed, incl. Type VI secretion, TssG, and Type VI secretion system TssF
PP_3088, PP_3089, PP_3090, PP_3091, PP_3092, PP_3093, PP_3094, clpV, PP_3096, PP_3097, PP_3098, puuD, PP_3100, PP_3106, PP_4886, PP_5238, PP_5561 -> Biofilm formation - Pseudomonas aeruginosa, and Type VI secretion system TssF
PP_3090, PP_3091, PP_3092, PP_3093, PP_3094, clpV, PP_3096, PP_3097, PP_3098, puuD, PP_3100, PP_5561 -> IcmF-related, and Biofilm formation - Pseudomonas aeruginosa
clpV, PP_3096, PP_3097, PP_3098, puuD, PP_3100 -> Mixed, incl. TssC1, C-terminal, and Type VI secretion, TssG
PP_3385, vgrG-II, PP_3387, PP_3388, PP_3389 -> Mixed, incl. Domain of unknown function DUF4123, and Toxin VasX, N-terminal region
PP_2610, PP_2611, PP_2612, PP_2613, PP_2625 -> Mixed, incl. Domain of unknown function DUF4123, and Type VI secretion system-associated, VCA0118
PP_0426, hinT, PP_0673, ettA, tnpC, rppH -> Mixed, incl. HIT-like domain, and Negative regulation of gene expression
imm, PP_1306, PP_3102, PP_3103, PP_3104, PP_3105, PP_3107, PP_3108, PP_4084, PP_4085, PP_5573, PP_5574, PP_5575, PP_5576, PP_5652, PP_5725, PP_5726 -> Mixed, incl. DcrB, and Domain of unknown function DUF6531
imm, PP_1306, PP_3102, PP_3103, PP_4084, PP_4085, PP_5573, PP_5652, PP_5725, PP_5726 -> Mixed, incl. Toxin sequestering activity, and DcrB
